Metabolic network bigg_iIT341 of Helicobacter pylori (strain ATCC 700392 / 26695) (Campylobacter pylori): one group of reactions.

- Ornithine transaminase (ORNTA): 2-oxoglutarate + L-ornithine => L-glutamate 5-semialdehyde + L-glutamate [cytoplasm]
- PABB (PABB): chorismate + NH4(+) => 4-amino-4-deoxychorismate + H2O [cytoplasm]. Genes: HP0293
- Succinyldiaminopimelate transaminase (SDPTA): 2-oxoglutarate + N-succinyl-(2S,6S)-2,6-diaminopimelate <=> (S)-2-succinylamino-6-oxoheptanedioate + L-glutamate [cytoplasm]. Genes: HP0624
- Phenylalanine transaminase (PHETA1): 2-oxoglutarate + L-phenylalanine <=> 3-phenylpyruvate + L-glutamate [cytoplasm]. Genes: HP0672
- Adenosylmethionine-8-amino-7-oxononanoate transaminase (AMAOTr): (7R,8S)-7,8-diammoniononanoate + S-Adenosyl-4-methylthio-2-oxobutanoate <=> S-adenosyl-L-methionine + (8S)-8-amino-7-oxononanoate [cytoplasm]. Genes: HP0976
- Tyrosine transaminase (TYRTA): 2-oxoglutarate + L-tyrosine <=> 3-(4-hydroxyphenyl)pyruvate + L-glutamate [cytoplasm]. Genes: HP0672
- Glutamine-fructose-6-phosphate transaminase (GF6PTA): beta-D-fructose 6-phosphate + L-glutamine => alpha-D-glucosamine 6-phosphate + L-glutamate [cytoplasm]. Genes: HP1532
- L erythro 4 Hydroxyglutamate2 oxoglutarate aminotransferase (EHGLAT): 2-oxoglutarate + (4S)-4-hydroxy-L-glutamate => 4-hydroxy-2-oxoglutarate + L-glutamate [cytoplasm]. Genes: HP0672
- Phosphoserine transaminase (PSERT): 3-phosphooxypyruvate + L-glutamate => O-phospho-L-serine + 2-oxoglutarate [cytoplasm]. Genes: HP0736
- Isoleucine transaminase (ILETA): 3-methyl-2-oxopentanoate + L-glutamate <=> L-isoleucine + 2-oxoglutarate [cytoplasm]. Genes: HP1468
- Aspartate transaminase (ASPTA): L-aspartate + 2-oxoglutarate <=> oxaloacetate + L-glutamate [cytoplasm]. Genes: HP0672
- Leucine transaminase (LEUTA): L-leucine + 2-oxoglutarate <=> 4-methyl-2-oxopentanoate + L-glutamate [cytoplasm]. Genes: HP1468
- Valine transaminase (VALTA): L-valine + 2-oxoglutarate <=> 3-methyl-2-oxobutanoate + L-glutamate [cytoplasm]. Genes: HP1468

Group: Transferases: transferring nitrogenous groups (EC 2.6)
